AGORA2 Coprococcus sp HPP0074: Glycolysis/gluconeogenesis
Organism: Coprococcus sp HPP0074
24 reactions and 24 genes.

1. alcohol dehydrogenase (ethanol) (ALCD2x), EC 1.1.1.1, 1.1.1.71
   Ethanol + Nicotinamide adenine dinucleotide <-> Acetaldehyde + proton + Nicotinamide adenine dinucleotide - reduced  (cytosol)
   Genes: HMPREF1215_RS14365
   Rhea 25293; KEGG R00754; MetaNetX MNXR95725

2. Aldehyde Dehydrogenase (Acetaldehyde, NAD) (ALDD2x), EC 1.2.1.3, 1.2.1.5
   Acetaldehyde + Water + Nicotinamide adenine dinucleotide -> Acetate + 2 proton + Nicotinamide adenine dinucleotide - reduced  (cytosol)
   Genes: HMPREF1215_RS00790
   Rhea 25297; KEGG R00710; MetaNetX MNXR95749

3. aldehyde dehydrogenase D glyceraldehyde NAD (ALDD8x)
   D-Glyceraldehyde + Water + Nicotinamide adenine dinucleotide -> D-glycerate + 2 proton + Nicotinamide adenine dinucleotide - reduced  (cytosol)
   Genes: HMPREF1215_RS00790

4. Enolase (ENO), EC 4.2.1.11
   D-Glycerate 2-phosphate <-> Water + Phosphoenolpyruvate  (cytosol)
   Genes: HMPREF1215_RS13210
   Rhea 10167; KEGG R00658; MetaNetX MNXR97932

5. Pyruvate Kinase (PYK), EC 2.7.1.40
   ADP + proton + Phosphoenolpyruvate -> ATP + Pyruvate  (cytosol)
   Genes: HMPREF1215_RS02870
   Rhea 18160; KEGG R00200; MetaNetX MNXR103371

6. L-Lactate Dehydrogenase (LDH_L), EC 1.1.1.27
   L-lactate + Nicotinamide adenine dinucleotide <-> proton + Nicotinamide adenine dinucleotide - reduced + Pyruvate  (cytosol)
   Genes: HMPREF1215_RS13505
   Rhea 23447; KEGG R00703; MetaNetX MNXR101040

7. Pyruvate,phosphate dikinase. (PPDK), EC 2.7.9.1
   ATP + hydrogenphosphate + Pyruvate -> AMP + proton + Phosphoenolpyruvate + Diphosphate  (cytosol)
   Genes: HMPREF1215_RS07645
   MetaNetX MNXR4389

8. fructose-1-phosphate kinase (FRUK), EC 2.7.1.56
   ATP + D-Fructose 1-phosphate -> ADP + D-Fructose 1,6-bisphosphate + proton  (cytosol)
   Genes: unknown gene and HMPREF1215_RS00820
   MetaNetX MNXR2301

9. Fructose-Bisphosphate Aldolase (FBA), EC 4.1.2.13
   D-Fructose 1,6-bisphosphate <-> Dihydroxyacetone phosphate + Glyceraldehyde 3-phosphate  (cytosol)
   Genes: HMPREF1215_RS12105
   Rhea 14732; KEGG R01068; MetaNetX MNXR99459

10. Triose-Phosphate Isomerase (TPI), EC 5.3.1.1
   Dihydroxyacetone phosphate <-> Glyceraldehyde 3-phosphate  (cytosol)
   Genes: HMPREF1215_RS02820
   KEGG R01015; MetaNetX MNXR104918

11. Glyceraldehyde-3-Phosphate Dehydrogenase (GAPD), EC 1.2.1.12, 1.2.1.59
   Glyceraldehyde 3-phosphate + Nicotinamide adenine dinucleotide + hydrogenphosphate <-> 3-Phospho-D-glyceroyl phosphate + proton + Nicotinamide adenine dinucleotide - reduced  (cytosol)
   Genes: HMPREF1215_RS02810
   Rhea 10303; KEGG R01061; MetaNetX MNXR100040

12. Phosphoglycerate Kinase (PGK), EC 2.7.2.3
   3-Phospho-D-glycerate + ATP <-> 3-Phospho-D-glyceroyl phosphate + ADP  (cytosol)
   Genes: HMPREF1215_RS02815
   Rhea 14804; KEGG R01512; MetaNetX MNXR102538

13. Fructose-Bisphosphatase (FBP), EC 3.1.3.11
   D-Fructose 1,6-bisphosphate + Water -> D-Fructose 6-phosphate + hydrogenphosphate  (cytosol)
   Genes: HMPREF1215_RS02365
   MetaNetX MNXR99465

14. beta-D-Glucose 6-phosphate ketol-isomerase (G6PI3), EC 5.3.1.9
   beta-D-glucose 6-phosphate <-> D-Fructose 6-phosphate  (cytosol)
   Genes: HMPREF1215_RS09985
   MetaNetX MNXR82946

15. Phosphofructokinase (PFK), EC 2.7.1.11
   ATP + D-Fructose 6-phosphate -> ADP + D-Fructose 1,6-bisphosphate + proton  (cytosol)
   Genes: HMPREF1215_RS10260 or HMPREF1215_RS00130 or HMPREF1215_RS13675 or HMPREF1215_RS00120
   MetaNetX MNXR102507

16. Glucose-6-Phosphate Isomerase (PGI), EC 5.3.1.9
   D-Glucose 6-phosphate <-> D-Fructose 6-phosphate  (cytosol)
   Genes: HMPREF1215_RS09985
   MetaNetX MNXR102535

17. aldose 1-epimerase (glucose), reversible (GALM1r), EC 5.1.3.3
   beta D-glucose <-> D-glucose  (cytosol)
   Genes: HMPREF1215_RS02345
   MetaNetX MNXR93728

18. Hexokinase (D-Glucose:ATP) (HEX1), EC 2.7.1.1, 2.7.1.2
   ATP + D-glucose -> ADP + D-Glucose 6-phosphate + proton  (cytosol)
   Genes: HMPREF1215_RS13575 or HMPREF1215_RS08800
   Rhea 17828; KEGG R00299; MetaNetX MNXR100612

19. alpha-D-Glucose 6-phosphate ketol-isomerase (G6PI), EC 5.3.1.9
   D-Glucose 6-phosphate <-> beta-D-glucose 6-phosphate  (cytosol)
   Genes: HMPREF1215_RS09985
   MetaNetX MNXR69084

20. glucose-1-phosphate adenylyltransferase (GLGC), EC 2.7.7.27
   ATP + D-Glucose 1-phosphate + proton -> ADP alpha-D-glucoside(2-) + Diphosphate  (cytosol)
   Genes: (HMPREF1215_RS13940 or HMPREF1215_RS13935) and unknown gene
   MetaNetX MNXR33815

21. ATPD-glucose 6-phosphotransferase (HEXb), EC 2.7.1.1
   ATP + beta D-glucose -> ADP + beta-D-glucose 6-phosphate + proton  (cytosol)
   Genes: HMPREF1215_RS08800 or HMPREF1215_RS13575
   MetaNetX MNXR5673

22. pyruvate dehydrogenase (dihydrolipoamide dehydrogenase) (PDHc), EC 1.8.1.4
   dihydrolipoamide + Nicotinamide adenine dinucleotide -> proton + lipoamide + Nicotinamide adenine dinucleotide - reduced  (cytosol)
   Genes: HMPREF1215_RS13015
   MetaNetX MNXR55548

23. Phosphofructokinase (PFK_2), EC 2.7.1.11
   ATP + D-Tagatose 6-phosphate -> ADP + proton + D-Tagatose 1,6-biphosphate  (cytosol)
   Genes: (unknown gene and HMPREF1215_RS00820) or (HMPREF1215_RS00130 or HMPREF1215_RS10260 or HMPREF1215_RS13675 or HMPREF1215_RS00120)
   MetaNetX MNXR4173

24. Phosphoglycerate Mutase (PGM), EC 5.4.2.1, 5.4.2.11, 5.4.2.12
   D-Glycerate 2-phosphate <-> 3-Phospho-D-glycerate  (cytosol)
   Genes: HMPREF1215_RS02840
   Rhea 15904; KEGG R01518; MetaNetX MNXR102547

Genes: HMPREF1215_RS14365, HMPREF1215_RS00790, HMPREF1215_RS13210, HMPREF1215_RS12105, HMPREF1215_RS02365, HMPREF1215_RS00820, HMPREF1215_RS09985, HMPREF1215_RS02345, HMPREF1215_RS02810, HMPREF1215_RS13940, HMPREF1215_RS13935, HMPREF1215_RS13575, HMPREF1215_RS08800, HMPREF1215_RS13505, HMPREF1215_RS13015, HMPREF1215_RS10260, HMPREF1215_RS00130, HMPREF1215_RS13675, HMPREF1215_RS00120, HMPREF1215_RS02815, HMPREF1215_RS02840, HMPREF1215_RS07645, HMPREF1215_RS02870, HMPREF1215_RS02820